Regulon: 676734550 targets (part 2 of 2)
Species: Sisymbrium irio
Database: PlantRegMap
Method: promoter motif matches that lie in conserved elements or pass the FunTFBS conservation filter

Targets with a motif in a conserved element, continued:
676718292, 676731506, 676765792, 676741672, 676752690, 676739602, 676727186, 676789464, 676783090, 676749332, 676782914, 676785766, 676713828, 676765614, 676728764, 676710842, 676723502, 676753536, 676780698, 676722056, 676769522, 676709030, 676728466, 676745732, 676719478,
676765384, 676760788, 676724154, 676737974, 676793444, 676725976, 676710808, 676779150, 676780724, 676742362, 676729474, 676717148, 676752400, 676752134, 676723264, 676727596, 676721386, 676766266, 676746798, 676734808, 676789882, 676734768, 676734518, 676777694, 676786588,
676758400, 676748180, 676790166, 676749326, 676743386, 676760716, 676730024, 676734554, 676744090, 676775222, 676785938, 676711290, 676785646, 676713124, 676717280, 676749482, 676748158, 676728560, 676765826, 676715552, 676776948, 676723284, 676749336, 676752664, 676752068,
676714740, 676747686, 676749584, 676768830, 676764542, 676720820, 676746542, 676710780, 676725266, 676765744, 676716508, 676727626, 676791506, 676751270, 676715008, 676751852, 676786124, 676718808, 676729130, 676710962, 676783934, 676721178, 676780784, 676743092, 676772182,
676732296, 676754478, 676738208, 676729572, 676785560, 676737912, 676745930, 676762698, 676765928, 676789052, 676740070, 676794168, 676769350, 676745442, 676765192, 676754420, 676743944, 676769324, 676735596, 676722058, 676745950, 676780856, 676774400, 676717132, 676726956,
676717986, 676749960, 676762892, 676731186, 676762658, 676714392, 676751094, 676776596, 676739470, 676709118, 676720762, 676780824, 676782210, 676748116, 676746748, 676746680, 676727252, 676719602, 676745616, 676745902, 676782150, 676721032, 676734904, 676742850, 676741660,
676785544, 676750776, 676718260, 676773938, 676785588, 676726114, 676764136, 676741102, 676729156, 676735370, 676735788, 676743224, 676766640, 676721220, 676715906, 676711002, 676708538, 676733710, 676762640, 676721148, 676780940, 676713106, 676727498, 676773812, 676769318,
676731378, 676708782, 676783068, 676786474, 676768812, 676734564, 676771468, 676762342, 676776020, 676751974, 676728356, 676794662, 676716466, 676714196, 676721318, 676753598, 676731344, 676721036, 676743528, 676749210, 676718018, 676768780, 676758236, 676743830, 676709522,
676758224, 676751474, 676708406, 676776354, 676750324, 676774134, 676740440, 676721314, 676755394, 676765002, 676765590, 676715472, 676733136, 676718904, 676742562, 676747300, 676735552, 676716550, 676785914, 676726138, 676721872, 676718058, 676714182, 676786776, 676762532,
676737206, 676754218, 676752358, 676735194, 676731146, 676780094, 676786734, 676737212, 676757406, 676746538, 676784074, 676770440, 676785548, 676708704, 676744710, 676756772, 676727822, 676716638, 676757592, 676726366, 676725834, 676746982, 676766868, 676789310, 676728542,
676727232, 676708778, 676743812, 676789478, 676793008, 676776272, 676767226, 676753314, 676746430, 676789968, 676742282, 676762514, 676782004, 676754326, 676714994, 676724216, 676737314, 676735604, 676754806, 676759490, 676780244, 676726700, 676753376, 676736886, 676737774,
676752728, 676791942, 676739178, 676752388, 676743368, 676714836, 676737600, 676753516, 676779776, 676751062, 676728944, 676707858, 676720358, 676758870, 676753034, 676760744, 676722128, 676763420, 676773842, 676729478, 676755354, 676784960, 676765442, 676789008, 676710760,
676725424, 676756150, 676735582, 676748314, 676758028, 676756140, 676755800, 676740578, 676775198, 676721122, 676708988, 676747478, 676729914, 676765700, 676743806, 676763516, 676709268, 676725594, 676725558, 676787880, 676734640, 676753704, 676764826, 676775498, 676737666,
676773152, 676784640, 676757100, 676736158, 676760590, 676710798, 676718402, 676766444, 676721184, 676749422, 676732798, 676763670, 676744348, 676723446, 676773772, 676731236, 676726846, 676777808, 676771674, 676789384, 676771750, 676732716, 676757636, 676758116, 676718096,
676752484, 676733184, 676728528, 676730098, 676775292, 676747316, 676789088, 676742092, 676710596, 676785680, 676744004, 676726544, 676726002, 676755814, 676752156, 676720948, 676765782, 676741658, 676765454, 676776642, 676729482, 676716574, 676746018, 676777504, 676725876,
676792610, 676780938, 676717152, 676789580, 676753312, 676739720, 676763910, 676732286, 676745424, 676729426, 676785574, 676789282, 676742856, 676743930, 676727438, 676727354, 676744600, 676751678, 676773628, 676718120, 676784450, 676737938, 676781724, 676742792, 676747682,
676753746, 676769334, 676729716, 676765174, 676728456, 676767208, 676748440, 676720558, 676721074, 676726944, 676721716, 676762936, 676748086, 676745822, 676729118, 676792636, 676757004, 676743594, 676746570, 676714226, 676708616, 676754402, 676739272, 676741424, 676788532,
676778716, 676791084, 676775826, 676753032, 676708302, 676765606, 676712686, 676766948, 676715286, 676760356, 676728372, 676760584, 676792928, 676748450, 676749442, 676791976, 676755586, 676720522, 676777778, 676713758, 676764980, 676749868, 676747930, 676759174, 676782130,
676752312, 676755494, 676717418, 676754842, 676735590, 676781480, 676737308, 676774054, 676755042, 676762072, 676748236, 676746998, 676734908, 676778242, 676739162, 676751468, 676792886, 676713564, 676752066, 676724510, 676743782, 676741234, 676764350, 676781610, 676737768,
676756542, 676754982, 676788612, 676779392, 676737788, 676753444, 676715282, 676744988, 676737730, 676753758, 676752678, 676723430, 676739574, 676734896, 676785970, 676785206, 676764356, 676732548, 676747458, 676726728, 676709036, 676739386, 676762106, 676724264, 676724324,
676764322, 676714588, 676760896, 676787406, 676753374, 676717350, 676778902, 676747324, 676739368, 676711750, 676788934, 676756880, 676785958, 676790002, 676753846, 676752750, 676721998, 676709598, 676725570, 676731276, 676725722, 676724576, 676776848, 676771712, 676784648,
676782528, 676780712, 676721282, 676735396, 676766042, 676748452, 676754836, 676745850, 676777012, 676760456, 676735482, 676786618, 676762652, 676779120, 676724384, 676711216, 676725440, 676748262, 676772278, 676732402, 676765434, 676738188, 676729624, 676745952, 676791706,
676735066, 676720878, 676737990, 676720764, 676754098, 676746120, 676752532, 676716512, 676724788, 676729530, 676727634, 676727310, 676763822, 676751464, 676737736, 676749742, 676780990, 676730052, 676743652, 676789708, 676723472, 676721370, 676782536, 676753512, 676718128,
676724882, 676783654, 676744656, 676712556, 676727820, 676712494, 676785686, 676775730, 676737312, 676784030, 676758692, 676727322, 676753866, 676751842, 676719090, 676723112, 676715418, 676756072, 676717748, 676748250, 676717728, 676714858, 676763434, 676724634, 676723090,
676741442, 676741644, 676757628, 676727622, 676755370, 676758936, 676763914, 676785616, 676746722, 676789234, 676739506, 676772208, 676739476, 676786236, 676721024, 676786382, 676781908, 676721714, 676709906, 676727274, 676740166, 676786406, 676789984, 676732724, 676723670,
676771508, 676758294, 676786936, 676771768, 676766920, 676713922, 676751394, 676740464, 676767492, 676733140, 676789400, 676794474, 676790376, 676723676, 676745210, 676718282, 676744894, 676727132, 676792714, 676748134, 676756300, 676708738, 676726870, 676790136, 676730712,
676776706, 676753454, 676758348, 676747134, 676763204, 676744028, 676784466, 676760292, 676758640, 676789658, 676716926, 676737238, 676736992, 676740834, 676752100, 676743166, 676737306, 676737772, 676734762, 676788060, 676742844, 676790986, 676732860, 676713086, 676711644,
676744496, 676760888, 676751682, 676789934, 676748896, 676719844, 676717798, 676756446, 676764386, 676726172, 676789266, 676757748, 676781946, 676781522, 676752212, 676710586, 676742486, 676754876, 676727614, 676759030, 676735892, 676754870, 676790138, 676762552, 676775992,
676753228, 676734560, 676785246, 676752906, 676755668, 676742538, 676770504, 676756534, 676780108, 676720982, 676780144, 676719322, 676760754, 676748294, 676720946, 676772238, 676729430, 676720462, 676736286, 676728274, 676710868, 676784096, 676715398, 676714814, 676787978,
676775122, 676721120, 676753202, 676740650, 676779694, 676769166, 676753794, 676788864, 676713068, 676755004, 676720712, 676708472, 676725288, 676764970, 676740122, 676726826, 676792678, 676773102, 676778378, 676723700, 676754080, 676717922, 676720728, 676760738, 676765168,
676755038, 676714318, 676782422, 676737456, 676753468, 676753878, 676723410, 676743204, 676766016, 676724478, 676738664, 676734738, 676747684, 676749836, 676718062, 676737798, 676709882, 676721130, 676746428, 676763426, 676788854, 676732614, 676709322, 676786784, 676729640,
676780120, 676775178, 676754704, 676733810, 676757098, 676745446, 676780694, 676724496, 676780802, 676739508, 676780486, 676753596, 676751376, 676732732, 676788144, 676740456, 676713678, 676782106, 676782430, 676737964, 676740016, 676789534, 676739176, 676751542, 676733632,
676786672, 676724754, 676789938, 676724262, 676743450, 676740064, 676772158, 676725292, 676724238, 676774438, 676724774, 676792392, 676716346, 676735584, 676780340, 676746992, 676788940, 676784586, 676775196, 676728496, 676773910, 676730892, 676789198, 676728650, 676779276,
676715904, 676774730, 676728430, 676786288, 676791002, 676720262, 676774550, 676723188, 676741464, 676743650, 676721284, 676734076, 676746598, 676754814, 676726056, 676762862, 676715522, 676786806, 676725090, 676768938, 676718150, 676754302, 676789444, 676759336, 676722900,
676762076, 676743988, 676742226, 676734148, 676735830, 676794614, 676782204, 676793118, 676795026, 676789576, 676794612, 676755492, 676759472, 676733268, 676721924, 676777824, 676711194, 676755290, 676748776, 676737332, 676771810, 676743064, 676742920, 676784602, 676794038,
676716158, 676726518, 676759844, 676755504, 676762586, 676760686, 676708506, 676748862, 676765170, 676713822, 676735386, 676795004, 676751918, 676769338, 676746048, 676714828, 676720002, 676762458, 676761250, 676720242, 676749650, 676762654, 676790180, 676709362, 676720562,
676774576, 676721218, 676735706, 676770590, 676710726, 676754232, 676729282, 676726004, 676725392, 676789114, 676742878, 676763710, 676751810, 676717940, 676725208, 676727810, 676744718, 676793070, 676721382, 676728336, 676733154, 676765818, 676750694, 676732540, 676751058,
676742280, 676757530, 676708308, 676748648, 676752174, 676766562, 676749092, 676745684, 676749902, 676718886, 676743372, 676749320, 676732536, 676721626, 676740660, 676759476, 676751884, 676793030, 676790006, 676780514, 676764348, 676727606, 676787882, 676754418, 676725684,
676755410, 676776602, 676743562, 676744372, 676725978, 676743232, 676763922, 676732320, 676712258, 676770568, 676752698, 676713048, 676739528, 676749526, 676752414, 676769446, 676788000, 676738432, 676780504, 676748504, 676731094, 676710764, 676776066, 676726990, 676786068,
676727962, 676712124, 676745974, 676744282, 676742308, 676726128, 676731468, 676761508, 676773078, 676739300, 676733642, 676742132, 676734800, 676758724, 676785890, 676789054, 676736714, 676752344, 676728130, 676723276, 676741010, 676717984, 676745192, 676785268, 676751806,
676770196, 676734832, 676737720, 676786128, 676751834, 676784338, 676790676, 676727386, 676759466, 676783164, 676712042, 676708808, 676726540, 676721394, 676751766, 676721238, 676728820, 676713688, 676749180, 676772270, 676752748, 676726958, 676739706, 676773130, 676731330,
676781330, 676742088, 676770644, 676741338, 676707840, 676753776, 676785786, 676733244, 676758480, 676726654, 676718624, 676785364, 676741684, 676731298, 676786828, 676737362, 676747274, 676754404, 676749368, 676781004, 676710100, 676782350, 676761378, 676765100, 676708404,
676714180, 676711210, 676744604, 676769366, 676710656, 676726648, 676740366, 676723296, 676744830, 676787402, 676739204, 676730970, 676711682, 676710946, 676726942, 676735108, 676774778, 676727396, 676735740, 676743576, 676747748, 676750710, 676753548, 676760600, 676712578,
676766290, 676721090, 676715074, 676772734, 676743838, 676794150, 676750258, 676759410, 676726940, 676731060, 676751954, 676709506, 676791494, 676738750, 676780002, 676776734, 676773372, 676785748, 676710976, 676780914, 676771990, 676788006, 676789530, 676762194, 676730474,
676749434, 676744230, 676740880, 676709010, 676716432, 676790032, 676731332, 676738172, 676708806, 676712130, 676716632, 676743326, 676735500, 676782024, 676783442, 676780022, 676744640, 676782624, 676766424, 676760666, 676767674, 676762348, 676715028, 676754324, 676765182,
676712568, 676763480, 676720760, 676729674, 676742934, 676738168, 676743230, 676709032, 676782028, 676769596, 676732968, 676781216, 676723554, 676741352, 676742866, 676746602, 676713626, 676740648, 676729050, 676786122, 676738464, 676781784, 676726024, 676760728, 676729528,
676718240, 676720874, 676747236, 676769460, 676714344, 676760770, 676729540, 676759712, 676750698, 676773476, 676794346, 676778876, 676744602, 676759460, 676735692, 676752428, 676710672, 676786234, 676727148, 676726118, 676780944, 676789616, 676752060, 676753310, 676788146,
676729480, 676729350, 676728316, 676751052, 676789540, 676758372, 676759682, 676716724, 676748232, 676786834, 676725354, 676744354, 676721376, 676769428, 676734428, 676772154, 676786608, 676759848, 676781994, 676781026, 676723770, 676727956, 676776904, 676740736, 676742128,
676750492, 676772298, 676762662, 676729554, 676759728, 676734660, 676758478, 676720708, 676752800, 676721726, 676754038, 676766884, 676786626, 676727664, 676749596, 676708810, 676710948, 676728022, 676716612, 676741378, 676792666, 676785294, 676744400, 676748594, 676721014,
676738902, 676725942, 676756490, 676754812, 676748388, 676782112, 676736630, 676784110, 676710078, 676760672, 676733494, 676722982, 676720990, 676710624, 676727564, 676789916, 676747712, 676770554, 676764720, 676760886, 676728588, 676786218, 676743814, 676759026, 676772172,
676765050, 676729752, 676744272, 676785248, 676750672, 676753998, 676752668, 676754998, 676713156, 676709966, 676784578, 676715388, 676748516, 676735548, 676737874, 676757386, 676752786, 676792604, 676772228, 676729362, 676755392, 676748424, 676722940, 676759842, 676740046,
676746066, 676746984, 676715404, 676724234, 676726724, 676716666, 676721590, 676766782, 676755590, 676773956, 676769162, 676749164, 676745548, 676729346, 676751350, 676766054, 676753920, 676779360, 676759762, 676743122, 676717852, 676747496, 676754710, 676791676, 676777498,
676776012, 676743440, 676784452, 676758138, 676786668, 676756850, 676782480, 676759858, 676776074, 676761312, 676787908, 676724180, 676747688, 676717808, 676728950, 676767212, 676732772, 676763660, 676765636, 676759764, 676737370, 676758654, 676723324, 676764336, 676738564,
676708974, 676740614, 676717754, 676786316, 676791198, 676710788, 676773084, 676777552, 676783594, 676721392, 676721064, 676792910, 676764050, 676710768, 676726612, 676744438, 676747914, 676717144, 676740120, 676784136, 676723202, 676731104, 676731404, 676769368, 676733132,
676774634, 676788100, 676726798, 676742500, 676785180, 676789248, 676750654, 676759128, 676718000, 676720360, 676762050, 676734730, 676794944, 676715390, 676759562, 676743596, 676778858, 676727378, 676780222, 676775912, 676752192, 676735166, 676723616, 676792724, 676763438,
676723108, 676742504, 676745948, 676716628, 676727898, 676742918, 676783132, 676769616, 676773288, 676774712, 676751570, 676726618, 676731074, 676749740, 676750636, 676739338, 676766014, 676782468, 676727032, 676734382, 676752042, 676780446, 676776576, 676741736, 676766210,
676718296, 676749202, 676788054, 676759484, 676728032, 676730660, 676747512, 676758232, 676711992, 676741454, 676728360, 676746674, 676784102, 676749312, 676756780, 676736628, 676717972, 676781122, 676754078, 676790132, 676751386, 676778134, 676733190, 676749566, 676789440,
676763414, 676781474, 676727324, 676735446, 676727950, 676727166, 676792628, 676730128, 676762612, 676724686, 676758518, 676718980, 676784558, 676713644, 676729424, 676731726, 676784410, 676749162, 676730714, 676728010, 676728392, 676791008, 676762732, 676755674, 676789144,
676709708, 676755708, 676737914, 676747102, 676716564, 676714946, 676719910, 676767564, 676720644, 676726690, 676781918, 676717444, 676742950, 676758438, 676755922, 676727608, 676734684, 676794160, 676729488, 676741094, 676720720, 676719144, 676743802, 676723722, 676751360,
676732352, 676737474, 676751548, 676743874, 676777992, 676781766, 676785130, 676754268, 676735712, 676762990, 676716472, 676724240, 676744108, 676745640, 676743424, 676783754, 676759378, 676792448, 676742364, 676782228, 676749840, 676765116, 676723052, 676731718, 676781728,
676742394, 676715108, 676739328, 676779396, 676757290, 676734974, 676710820, 676740670, 676783658, 676776788, 676783718, 676791564, 676778584, 676742332, 676768034, 676730990, 676757716, 676752894, 676718034, 676713716, 676752796, 676789868, 676758762, 676756890, 676717308,
676714982, 676757962, 676712682, 676765056, 676759754, 676773828, 676746116, 676784608, 676718952, 676711036, 676717138, 676710004, 676720704, 676714734, 676781718, 676717786, 676740622, 676788444, 676763112, 676775380, 676748544, 676756730, 676733490, 676718614, 676753564,
676783030, 676763072, 676758364, 676783400, 676709426, 676787060, 676729160, 676724214, 676726834, 676710964, 676760616, 676768786, 676758532, 676760812, 676741136, 676714506, 676763548, 676780736, 676715024, 676709702, 676727192, 676786354, 676725384, 676757370, 676782910,
676720538, 676773784, 676721198, 676716490, 676728642, 676725284, 676762542, 676787872, 676749576, 676741722, 676710742, 676754390, 676725582, 676714302, 676794536, 676741416, 676787612, 676757750, 676724758, 676728526, 676742992, 676773484, 676759750, 676730162, 676711546,
676762656, 676734368, 676709158, 676709846, 676734928, 676724394, 676711032, 676755046, 676747956, 676713246, 676768584, 676728970, 676788068, 676753252, 676728624, 676715034, 676740040, 676781938, 676780976, 676749700, 676760722, 676720722, 676746384, 676784132, 676722672,
676746060, 676769020, 676785708, 676734782, 676776244, 676717272, 676789936, 676776942, 676780074, 676718872, 676763696, 676721280, 676730922, 676719324, 676717854, 676739410, 676721848, 676771080, 676722756, 676752190, 676782620, 676712242, 676757326, 676728636, 676794152,
676783440, 676729358, 676743790, 676777832, 676721180, 676780056, 676789712, 676746086, 676717212, 676758298, 676726824, 676765778, 676748866, 676726028, 676721866, 676783098, 676758376, 676779190, 676742454, 676774102, 676714088, 676721242, 676727450, 676739790, 676753784,
676726830, 676751820, 676728102, 676740528, 676738186, 676773230, 676760742, 676743904, 676772230, 676764838, 676741344, 676747002, 676730942, 676726214, 676791104, 676784724, 676773760, 676760818, 676752812, 676766452, 676725962, 676773254, 676723772, 676738004, 676733104,
676763536, 676719410, 676723082, 676765098, 676753408, 676779878, 676708468, 676761240, 676718796, 676712570, 676719124, 676764314, 676712748, 676759558, 676777210, 676757434, 676721288, 676744086, 676728362, 676771814, 676709868, 676737464, 676713234, 676794616, 676773108,
676753430, 676784934, 676714526, 676759088, 676724780, 676747550, 676737784, 676735906, 676768082, 676717944, 676721062, 676714166, 676707802, 676735176, 676772864, 676744130, 676708856, 676712690, 676734106, 676789106, 676762942, 676725954, 676735760, 676713668, 676755660,
676765066, 676760358, 676717924, 676753638, 676714702, 676783518, 676755064, 676768594, 676721942, 676782304, 676733166, 676726156, 676752076, 676791504, 676774356, 676784618, 676747154, 676735040, 676769022, 676743966, 676712764, 676714962, 676793136, 676788052, 676742790,
676730702, 676720310, 676714376, 676759380, 676715090, 676714972, 676772496, 676780766, 676779886, 676731508, 676714038, 676727520, 676736230, 676789126, 676737394, 676725258, 676771474, 676735504, 676794504, 676728302, 676772358, 676721344, 676794146, 676760782, 676793808,
676765870, 676743394, 676717408, 676754530, 676707852, 676791896, 676742442, 676745834, 676722198, 676753354, 676727640, 676727036, 676762812, 676742382, 676781976, 676744850, 676727266, 676739734, 676725328, 676751244, 676752320, 676778330, 676751346, 676784442, 676715356,
676743638, 676724152, 676757754, 676727326, 676793732, 676730650, 676755884, 676792250, 676711000, 676762492, 676728514, 676720968, 676747302, 676773710, 676782566, 676764358, 676715912, 676758092, 676718270, 676759082, 676792896, 676777990, 676752520, 676721388, 676784690,
676751894, 676746218, 676749288, 676792686, 676751844, 676766206, 676736918, 676780704, 676775700, 676733454, 676744250, 676751316, 676737282, 676737250, 676741590, 676729470, 676780454, 676735840, 676759292, 676759808, 676714286, 676716240, 676775722, 676715376, 676750656,
676708586, 676735182, 676755578, 676723182, 676766330, 676761300, 676752034, 676728428, 676746682, 676757952, 676735096, 676720864, 676727654, 676737998, 676713168, 676760258, 676742540, 676752378, 676751836, 676723350, 676751324, 676728230, 676730658, 676738020, 676766736,
676717874, 676721104, 676757442, 676724200, 676754684, 676759450, 676717136, 676732816, 676762526, 676751652, 676794526, 676755220, 676714136, 676736816, 676753576, 676742798, 676742050, 676762186, 676754068, 676727424, 676724688, 676749538, 676759696, 676777492, 676723270,
676736446, 676773272, 676747016, 676770600, 676753854, 676722038, 676737326, 676789732, 676723478, 676763814, 676778886, 676742820, 676720988, 676730066, 676728598, 676715070, 676744222, 676743910, 676744074, 676766164, 676752044, 676771906, 676788688, 676721608, 676734712,
676761288, 676733802, 676753584, 676749094, 676723496, 676778840, 676783974, 676777204, 676731242, 676781348, 676712478, 676731046, 676755654, 676718910, 676771528
